A KEGG organism pathway
Organism: Flavihumibacter fluvii (Prokaryotes > Bacteria > Bacteroidota > Flavihumibacter)
Projected from a reference pathway through KEGG orthologs, so not all of it need apply to this organism.

[Reaction sequence 1 (genes listed for only part of it)]
Step 1: L-Glutamate => 4-Aminobutanoate. Reaction R00261. No gene is listed for this step.
Step 2: 4-Aminobutanoate <=> Succinate semialdehyde. 4-Aminobutanoate + 2-Oxoglutarate <=> Succinate semialdehyde + L-Glutamate (R01648, EC 2.6.1.19). Catalysed by 4-aminobutyrate aminotransferase / (S)-3-amino-2-methylpropionate transaminase / 5-aminovalerate transaminase: KJS93_15260, KJS93_15280.
Step 3: Succinate semialdehyde => Succinate. Succinate semialdehyde + NAD+ + H2O <=> Succinate + NADH + H+ (R00713, EC 1.2.1.16). Catalysed by succinate-semialdehyde dehydrogenase / glutarate-semialdehyde dehydrogenase: KJS93_15275, KJS93_15285. Alternatively: Succinate semialdehyde + NADP+ + H2O <=> Succinate + NADPH + H+ (R00714, EC 1.2.1.16, 1.2.1.79). Catalysed by succinate-semialdehyde dehydrogenase / glutarate-semialdehyde dehydrogenase: KJS93_15275, KJS93_15285.

[Further reactions]
* Acetyl-CoA <=> Acetoacetyl-CoA. 2 Acetyl-CoA <=> CoA + Acetoacetyl-CoA (R00238, EC 2.3.1.9). Catalysed by acetyl-CoA C-acetyltransferase: KJS93_06005.
* (S)-3-Hydroxy-3-methylglutaryl-CoA => Acetoacetate + Acetyl-CoA. (S)-3-Hydroxy-3-methylglutaryl-CoA <=> Acetyl-CoA + Acetoacetate (R01360, EC 4.1.3.4). Catalysed by hydroxymethylglutaryl-CoA lyase: KJS93_08055.
* Acetoacetate <=> Acetoacetyl-CoA. Succinyl-CoA + Acetoacetate <=> Succinate + Acetoacetyl-CoA (R00410, EC 2.8.3.5). Catalysed by 3-oxoacid CoA-transferase subunit A: KJS93_00970; 3-oxoacid CoA-transferase subunit B: KJS93_00980.
* Succinate <=> Fumarate. Quinone + Succinate <=> Hydroquinone + Fumarate (R02164, EC 1.3.5.1). Catalysed by succinate dehydrogenase flavoprotein subunit: KJS93_07820; succinate dehydrogenase iron-sulfur subunit: KJS93_07815; succinate dehydrogenase cytochrome b subunit: KJS93_07825.
* Pyruvate => (S)-2-Acetolactate. (S)-2-Acetolactate + CO2 <=> 2 Pyruvate (R00226, EC 2.2.1.6). Catalysed by acetolactate synthase I/II/III large subunit: ilvB (KJS93_10510); acetolactate synthase I/III small subunit: ilvN (KJS93_10515).
* Pyruvate => Acetyl-CoA. 2 Reduced ferredoxin + Acetyl-CoA + CO2 + 2 H+ <=> 2 Oxidized ferredoxin + Pyruvate + CoA (R01196, EC 1.2.7.11). Catalysed by 2-oxoglutarate/2-oxoacid ferredoxin oxidoreductase subunit alpha: KJS93_19680; 2-oxoglutarate/2-oxoacid ferredoxin oxidoreductase subunit beta: KJS93_15770.
* Crotonoyl-CoA <=> (S)-3-Hydroxybutanoyl-CoA. (S)-3-Hydroxybutanoyl-CoA <=> Crotonoyl-CoA + H2O (R03026, EC 4.2.1.150). Catalysed by short-chain-enoyl-CoA hydratase: KJS93_13405.
* (S)-3-Hydroxybutanoyl-CoA <=> Acetoacetyl-CoA. (S)-3-Hydroxybutanoyl-CoA + NAD+ <=> Acetoacetyl-CoA + NADH + H+ (R01975, EC 1.1.1.35). Catalysed by 3-hydroxyacyl-CoA dehydrogenase: KJS93_21380.
* (S)-3-Hydroxybutanoyl-CoA <=> Acetoacetyl-CoA. (S)-3-Hydroxybutanoyl-CoA + NADP+ <=> Acetoacetyl-CoA + NADPH + H+ (R01976, EC 1.1.1.157). Catalysed by 3-hydroxybutyryl-CoA dehydrogenase: KJS93_09850, KJS93_19550, KJS93_01305.

Name of this pathway: Butanoate metabolism - Flavihumibacter fluvii
KEGG pathway flc00650
Class: Metabolism > Carbohydrate metabolism
